Clusters of the STRING functional association network
Organism: Klebsiella ornithinolytica
Each line gives the genes, then the name.

benM_3, gltC_7, abgR_4, cynR_5, AJF72690.1, dmlR_21, AJF72969.1, gcvA_6, AJF73054.1, dmlR_16, oxyR_3, AJF73164.1, AJF73277.1, AJF73338.1, AJF73348.1, hcaR_1, cynR_4, oxyR_1, dmlR_8, AJF74140.1, cmpR_1, cysL_1, cbl_1, dmlR_5, cynR_1, dmlR_4, dmlR_3 -> LysR substrate binding domain
benM_3, gltC_7, abgR_4, cynR_5, AJF72690.1, AJF72969.1, AJF73054.1, dmlR_16, oxyR_3, AJF73164.1, AJF73277.1, AJF73338.1, AJF73348.1, hcaR_1, cynR_4, oxyR_1, AJF74140.1, cysL_1, cbl_1, dmlR_5, dmlR_4 -> LysR substrate binding domain
benM_3, abgR_4, cynR_5, AJF72690.1, AJF72969.1, dmlR_16, oxyR_3, AJF73164.1, AJF73338.1, cynR_4, AJF74140.1, cysL_1, cbl_1, dmlR_4 -> LysR, substrate-binding, and LysR substrate binding domain
benM_3, AJF73164.1, AJF73338.1, cynR_4, AJF74140.1, cbl_1 -> LysR substrate binding domain
gltC_7, AJF73348.1, hcaR_1, oxyR_1, dmlR_5 -> LysR, substrate-binding, and LysR substrate binding domain
gmk, spoT, trmH, recG, fpr, AJF73505.1, nrdA, nrdB, ascD, nrdH, nrdI, nrdE, nrdF -> Mixed, incl. Ribonucleoside-diphosphate reductase complex, and Beta-grasp domain superfamily
gcvA_6, dmlR_8, cmpR_1, cynR_1, dmlR_3 -> Diaminopimelate metabolic process, and LysR substrate binding domain
AJF73505.1, nrdA, nrdB, ascD, nrdH, nrdI, nrdE, nrdF -> Ribonucleoside-diphosphate reductase complex, and Glutaredoxin
oxyR_5, dmlR_28, gcvA_4, AJF75288.1, AJF73205.1, dmlR_14, gcvA_5, gltC_4, gltC_2, cmpR_2, cynR_3 -> LysR substrate binding domain
oxyR_5, dmlR_28, gcvA_4, AJF75288.1, gltC_4, cmpR_2 -> LysR, substrate-binding, and LysR substrate binding domain
AJF73205.1, dmlR_14, gcvA_5, gltC_2, cynR_3 -> LysR substrate binding domain
AJF71407.1, gcvA_7, AJF72813.1, AJF73201.1, AJF73203.1, AJF73352.1 -> LysR substrate binding domain
gltC_3, AJF74928.1, yabJ_1, czcO, gltC_1 -> Mixed, incl. RutC-like superfamily, and Pyridine nucleotide-disulphide oxidoreductase
AJF71851.1, AJF71852.1, AJF71853.1, AJF72966.1, AJF72967.1 -> Aldo/keto reductase family, and LysR substrate binding domain
AJF72814.1, AJF72815.1, ydcZ, AJF73326.1, dmlR_20, AJF73518.1 -> Putative inner membrane exporter, YdcZ , and Suppression of phagosomal maturation
yfcD, yfcE, dmlR_7, yfcG_1, AJF74259.1, AJF74260.1 -> Mixed, incl. Glutathione S-transferase, C-terminal, and Dimethylallyl diphosphate metabolic process
AJF72749.1, AJF72750.1, AJF72751.1, AJF72752.1, AJF72753.1, AJF74349.1 -> Mixed, incl. Dienelactone hydrolase family, and Purine nucleoside transmembrane transport
gmk, spoT, trmH, recG, fpr -> Mixed, incl. RelA/SpoT, and Guanylate kinase homologues.
yhhW_1, naiP, AJF72590.1, AJF72591.1, yhhW_2, dmlR_25, AJF72970.1, AJF72971.1, AJF72972.1, ygiD, allS_2, yhaK -> Mixed, incl. Quercetin 2,3-dioxygenase activity, and Catalytic LigB subunit of aromatic ring-opening dioxygenase
yhhW_1, AJF72970.1, AJF72971.1, AJF72972.1, ygiD -> Quercetin 2,3-dioxygenase activity, and Catalytic LigB subunit of aromatic ring-opening dioxygenase
naiP, AJF72590.1, AJF72591.1, yhhW_2, dmlR_25 -> Mixed, incl. Pirin, and YCII-related domain
AJF72273.1, phrB, AJF72508.1, ycgE_2, AJF72510.1, AJF72511.1, AJF72512.1, AJF72513.1, AJF72514.1, AJF72515.1, ycgE_1 -> Mixed, incl. Pyrimidine dimer repair, and Helix_turn_helix, mercury resistance
AJF72510.1, AJF72511.1, AJF72512.1, AJF72513.1, AJF72514.1 -> Mixed, incl. Cyclopropane-fatty-acyl-phospholipid synthase activity, and SnoaL-like domain
ssuA_5, ssuC_5, ssuB_4, tauA, tauB, ssuC_4, tauD, ssuB, ssuC, ssuD_3, ssuA_4, ssuE, ssuA_3, cmpB_3, cysA_3, AJF73122.1, AJF73123.1, accA1, gatA_2, ddc, dat, AJF73137.1, ssuC_2, ssuB_2, AJF73174.1, AJF73200.1, hsaA_2, ssuB_1, ssuC_1, AJF73673.1, ssuA_2, AJF73675.1, ssuD_2, ntaA_2, AJF73994.1, AJF73995.1, AJF73996.1, AJF73999.1, amnD, crnA, AJF74002.1, cmpC_1, cmpB_1, AJF74005.1, AJF74006.1, ssuA_1, AJF74676.1, ygcS_2, ntaA_1, AJF74682.1, ssuD_1 -> Mixed, incl. Sulfur metabolism, and NMT1/THI5 like
ssuA_5, ssuC_5, ssuB_4, tauA, tauB, ssuC_4, tauD, ssuB, ssuC, ssuD_3, ssuA_4, ssuE, ssuA_3, cmpB_3, cysA_3, AJF73122.1, AJF73123.1, accA1, gatA_2, ddc, dat, AJF73137.1, ssuC_2, ssuB_2, hsaA_2, ssuB_1, ssuC_1, AJF73673.1, ssuA_2, AJF73675.1, ssuD_2, ntaA_2, ssuA_1, AJF74676.1, ygcS_2, ntaA_1, AJF74682.1, ssuD_1 -> Mixed, incl. Sulfur metabolism, and Acyl-CoA dehydrogenase, middle domain
ssuA_5, ssuC_5, ssuB_4, tauA, tauB, ssuC_4, tauD, ssuB, ssuC, ssuD_3, ssuA_4, ssuE, ssuA_3, cmpB_3, cysA_3, AJF73122.1, AJF73123.1, accA1, gatA_2, hsaA_2, ssuB_1, ssuC_1, AJF73673.1, ssuA_2, AJF73675.1, ssuD_2, ntaA_2, ssuA_1, AJF74676.1, ygcS_2, ntaA_1, AJF74682.1, ssuD_1 -> Mixed, incl. Sulfur metabolism, and Acyl-CoA dehydrogenase, middle domain
ssuA_5, ssuC_5, ssuB_4, tauA, tauB, ssuC_4, tauD, ssuB, ssuC, ssuD_3, ssuA_4, ssuE, hsaA_2, ssuB_1, ssuC_1, AJF73673.1, ssuA_2, AJF73675.1, ssuD_2, ntaA_2, ssuA_1, AJF74676.1, ygcS_2, ntaA_1, AJF74682.1, ssuD_1 -> Sulfur metabolism, and Acyl-CoA dehydrogenase, middle domain
ssuA_5, ssuC_5, ssuB_4, ssuB, ssuC, ssuD_3, ssuA_4, ssuE, ssuB_1, ssuC_1, AJF73673.1, ssuA_2, AJF73675.1, ssuD_2, ssuA_1, ssuD_1 -> Sulfur metabolism, and Acyl-CoA dehydrogenase, middle domain
ssuA_5, ssuC_5, ssuB_4, ssuB, ssuC, ssuD_3, ssuA_4, ssuE, ssuA_1, ssuD_1 -> Mixed, incl. Cellular response to sulfur starvation, and Alkanesulfonate transmembrane transporter activity
ssuB, ssuC, ssuD_3, ssuA_4, ssuE -> Cellular response to sulfur starvation, and NADPH-dependent FMN reductase-like
ssuB_1, ssuC_1, AJF73673.1, ssuA_2, AJF73675.1, ssuD_2 -> Mixed, incl. Aliphatic sulfonates-binding protein, and Alkanesulfonate monooxygenase activity
mrcA, ftsX, ftsE, rsmD, grxC, yibN, envC, AJF70815.1, murB, alr, amiB, mpl, mraZ, rsmH, ftsL, ftsI_4, murE, murF, mraY, murD, ftsW, murG, murC, ddl, ftsQ, ftsA, ftsZ, mrcB, ddlA, dacA, mrdB, ftsI_3, dacC, amiD, pabC, yceG, ycfH, ycfS, ftsI_2, ldcA, ftsI_1, dacD, pbpG, spr, amiA, ftsB, amiC, lgt, rppH, nlpD_1, dacB, murA, mtgA, elbB, AJF75117.1, AJF75152.1, mreB -> Mixed, incl. Regulation of cell shape, and Cell division site
hsaA_2, ntaA_2, AJF74676.1, ygcS_2, ntaA_1, AJF74682.1 -> Nitrilotriacetate monooxygenase component A/pristinamycin IIA synthase subunit A, and Acyl-CoA dehydrogenase, middle domain
mrcA, murB, alr, amiB, mpl, mraZ, rsmH, ftsL, ftsI_4, murE, murF, mraY, murD, ftsW, murG, murC, ddl, ftsQ, ftsA, ftsZ, mrcB, ddlA, dacA, mrdB, ftsI_3, dacC, amiD, pabC, yceG, ycfH, ycfS, ftsI_2, ldcA, ftsI_1, dacD, pbpG, spr, amiA, ftsB, amiC, lgt, rppH, nlpD_1, dacB, murA, AJF75152.1, mreB -> Regulation of cell shape, and Cell division site
ssuA_3, cmpB_3, cysA_3, AJF73122.1, AJF73123.1, accA1, gatA_2 -> Mixed, incl. Domain of unknown function (DUF1989), and Atrazine degradation
mrcA, murB, alr, amiB, mpl, mraZ, rsmH, ftsL, ftsI_4, murE, murF, mraY, murD, ftsW, murG, murC, ddl, ftsQ, ftsA, ftsZ, mrcB, ddlA, mrdB, ftsI_3, amiD, ftsI_2, ldcA, ftsI_1, spr, amiA, ftsB, amiC, nlpD_1, murA, AJF75152.1, mreB -> Cell shape, and Cell division site
ddc, dat, AJF73137.1, ssuC_2, ssuB_2 -> Mixed, incl. 4-aminobutyrate transaminase activity, and SsuA/THI5-like
AJF73174.1, AJF73200.1, AJF73994.1, AJF73995.1, AJF73996.1, AJF73999.1, amnD, crnA, AJF74002.1, cmpC_1, cmpB_1, AJF74005.1, AJF74006.1 -> Mixed, incl. NMT1/THI5 like, and AraC-binding-like domain
mrcA, murB, alr, mraZ, rsmH, ftsL, ftsI_4, murE, murF, mraY, murD, ftsW, murG, murC, ddl, ftsQ, ftsA, ftsZ, mrcB, ddlA, mrdB, ftsI_3, ftsI_2, ftsI_1, ftsB, murA, AJF75152.1, mreB -> Cell shape, and Cell division site
AJF73999.1, crnA, AJF74002.1, cmpC_1, cmpB_1, AJF74005.1 -> Mixed, incl. FAD binding domain , and NMT1/THI5 like
